Naphthalene degradation - Octadecabacter temperatus
KEGG pathway otm00626
Organism: Octadecabacter temperatus (Prokaryotes > Bacteria > Alphaproteobacteria > Octadecabacter)
Projected from a reference pathway through KEGG orthologs, so not all of it need apply to this organism.
Class: Metabolism > Xenobiotics biodegradation and metabolism

Reactions
* 1-Hydroxymethylnaphthalene => 1-Naphthaldehyde. 1-Hydroxymethylnaphthalene + NAD+ <=> 1-Naphthaldehyde + NADH + H+ (R06917, EC 1.1.1.1). Catalysed by S-(hydroxymethyl)glutathione dehydrogenase / alcohol dehydrogenase: flhA_1 (OSB_01050), OSB_15920.
* (2-Naphthyl)methanol => 2-Naphthaldehyde. (2-Naphthyl)methanol + NAD+ <=> 2-Naphthaldehyde + NADH + H+ (R06927, EC 1.1.1.1). Catalysed by S-(hydroxymethyl)glutathione dehydrogenase / alcohol dehydrogenase: flhA_1, OSB_15920.
